L-valine biosynthesis in Psychromicrobium lacuslunae

Class: Amino-acid biosynthesis. Proteins placed by automatic annotation (unreviewed entries).

Sub-pathway: L-valine from pyruvate
Step 1 of 4: acetolactate synthase (EC 2.2.1.6). Genes: UM93_06525 (A0A0D4BYT4), UM93_06530 (A0A0D4C2L5)
  2 pyruvate + H(+) = (2S)-2-acetolactate + CO2 [RHEA:25249]
Step 2 of 4: ketol-acid reductoisomerase (NADP(+)) (EC 1.1.1.86); ketol-acid reductoisomerase [NAD(P)(+)] (EC 1.1.1.383). Genes: ilvC (UM93_06520, A0A0D4BYQ6)
  (2R)-2,3-dihydroxy-3-methylbutanoate + NADP(+) = (2S)-2-acetolactate + NADPH + H(+) [RHEA:22068]
  (2R,3R)-2,3-dihydroxy-3-methylpentanoate + NADP(+) = (S)-2-ethyl-2-hydroxy-3-oxobutanoate + NADPH + H(+) [RHEA:13493]
Step 3 of 4: dihydroxy-acid dehydratase (EC 4.2.1.9). Genes: ilvD (UM93_06535, A0A0D4BXT3)
  (2R)-2,3-dihydroxy-3-methylbutanoate = 3-methyl-2-oxobutanoate + H2O [RHEA:24809]
  (2R,3R)-2,3-dihydroxy-3-methylpentanoate = (S)-3-methyl-2-oxopentanoate + H2O [RHEA:27694]
Step 4 of 4: branched-chain-amino-acid transaminase (EC 2.6.1.42). Genes: UM93_06470 (A0A0D4BXS3)
  L-isoleucine + 2-oxoglutarate = (S)-3-methyl-2-oxopentanoate + L-glutamate [RHEA:24801]
  L-valine + 2-oxoglutarate = 3-methyl-2-oxobutanoate + L-glutamate [RHEA:24813]
  L-leucine + 2-oxoglutarate = 4-methyl-2-oxopentanoate + L-glutamate [RHEA:18321]
